EMBL GEMs Geodermatophilus saharensis DSM 45423: Aromatic Compound degradation
Organism: Geodermatophilus saharensis DSM 45423
3 reactions and 3 genes.
The model file names no subsystems; reactions are grouped by the subsystem or pathway that their identifiers have in BiGG, VMH, KEGG or MetaCyc, so a group may be only a fragment of its pathway.

- NAD+ + Benzyl alcohol <-> H+ + NADH + Benzaldehyde in the cytosol. Benzyl alcohol dehydrogenase (EC 1.1.1.90), encoded by WP_089403969.1.
- H2O + NAD+ + Benzaldehyde -> 2 H+ + NADH + Benzoate in the cytosol. Benzaldehyde dehydrogenase (EC 1.2.1.29), encoded by WP_089403449.1 or WP_089404872.1.
- H2O + NAD+ + 4-Hydroxybenzaldehyde -> 4-Hydroxybenzoate + 2 H+ + NADH in the cytosol. VNDH 2 (EC 1.2.1.64), encoded by WP_089404872.1.

Genes: WP_089403969.1, WP_089403449.1, WP_089404872.1